Phosphatidylinositol signaling system - Arvicola amphibius (Eurasian water vole)
KEGG pathway aamp04070
Organism: Arvicola amphibius (Eurasian water vole) (Eukaryotes > Animals > Mammals > Rodents)
Projected from a reference pathway through KEGG orthologs, so not all of it need apply to this organism.
Class: Environmental Information Processing > Signal transduction

Reactions
1D-myo-Inositol 3-phosphate => myo-Inositol. 1D-myo-Inositol 3-phosphate + H2O <=> myo-Inositol + Orthophosphate (R01187, EC 3.1.3.25). Catalysed by myo-inositol-1(or 4)-monophosphatase: Impa2 (119814356), Impa1 (119825976).
myo-Inositol + CDP-diacylglycerol => 1-Phosphatidyl-D-myo-inositol. CDP-diacylglycerol + myo-Inositol <=> CMP + 1-Phosphatidyl-D-myo-inositol (R01802, EC 2.7.8.11). Catalysed by CDP-diacylglycerol--inositol 3-phosphatidyltransferase: Cdipt (119815445).
1-Phosphatidyl-D-myo-inositol => 1,2-Diacyl-sn-glycerol + Inositol 1-phosphate. 1-Phosphatidyl-D-myo-inositol + H2O <=> Inositol 1-phosphate + 1,2-Diacyl-sn-glycerol (R03332, EC 3.1.4.11). Catalysed by phosphatidylinositol phospholipase C, gamma-1: Plcg1 (119814207); phosphatidylinositol phospholipase C, delta: Plcd1 (119809518), Plcd3 (119812535), Plcd4 (119821454); phosphatidylinositol phospholipase C, beta: Plcb2 (119814344), Plcb1 (119814366), Plcb4 (119814933), Plcb3 (119824882); phosphatidylinositol phospholipase C, gamma-2: Plcg2 (119801950); phosphatidylinositol phospholipase C, epsilon: Plce1 (119809417); phosphatidylinositol phospholipase C, zeta: Plcz1 (119806503).
Inositol 1-phosphate => myo-Inositol. Inositol 1-phosphate + H2O <=> myo-Inositol + Orthophosphate (R01185, EC 3.1.3.25). Catalysed by myo-inositol-1(or 4)-monophosphatase: Impa2, Impa1.
1,2-Diacyl-sn-glycerol => Phosphatidate. ATP + 1,2-Diacyl-sn-glycerol <=> ADP + Phosphatidate (R02240, EC 2.7.1.107). Catalysed by diacylglycerol kinase (ATP): Dgkh (119800031), Dgka (119803307), Dgkk (119804980), Dgki (119808095), Dgke (119812555), Dgkz (119814195), Dgkb (119818956), Dgkd (119820324), Dgkq (119821015), Dgkg (119824928).
Phosphatidate => CDP-diacylglycerol. CTP + Phosphatidate <=> Diphosphate + CDP-diacylglycerol (R01799, EC 2.7.7.41). Catalysed by phosphatidate cytidylyltransferase: Cds2 (119814261), Cds1 (119820382).
1-Phosphatidyl-D-myo-inositol => 1-Phosphatidyl-1D-myo-inositol 4-phosphate. ATP + 1-Phosphatidyl-D-myo-inositol <=> ADP + 1-Phosphatidyl-1D-myo-inositol 4-phosphate (R03361, EC 2.7.1.67). Catalysed by phosphatidylinositol 4-kinase A: Pi4ka (119824762); phosphatidylinositol 4-kinase type 2: Pi4k2b (119811049), Pi4k2a (119825744); phosphatidylinositol 4-kinase B: Pi4kb (119800770).
1-Phosphatidyl-1D-myo-inositol 4-phosphate => 1-Phosphatidyl-D-myo-inositol 4,5-bisphosphate. ATP + 1-Phosphatidyl-1D-myo-inositol 4-phosphate <=> ADP + 1-Phosphatidyl-D-myo-inositol 4,5-bisphosphate (R03469, EC 2.7.1.68). Catalysed by 1-phosphatidylinositol-4-phosphate 5-kinase: Pip5k1a (119800725), Pip5k1b (119820241), Pip5k1c (119822667).
1-Phosphatidyl-D-myo-inositol 4,5-bisphosphate => D-myo-Inositol 1,4,5-trisphosphate + 1,2-Diacyl-sn-glycerol. 1-Phosphatidyl-D-myo-inositol 4,5-bisphosphate + H2O <=> D-myo-Inositol 1,4,5-trisphosphate + 1,2-Diacyl-sn-glycerol (R03435, EC 3.1.4.11). Catalysed by phosphatidylinositol phospholipase C, gamma-1: Plcg1; phosphatidylinositol phospholipase C, delta: Plcd1, Plcd3, Plcd4; phosphatidylinositol phospholipase C, beta: Plcb2, Plcb1, Plcb4, Plcb3; phosphatidylinositol phospholipase C, gamma-2: Plcg2; phosphatidylinositol phospholipase C, epsilon: Plce1; phosphatidylinositol phospholipase C, zeta: Plcz1.
D-myo-Inositol 1,4,5-trisphosphate => 1D-myo-Inositol 1,4-bisphosphate. D-myo-Inositol 1,4,5-trisphosphate + H2O <=> 1D-myo-Inositol 1,4-bisphosphate + Orthophosphate (R03394, EC 3.1.3.56). Catalysed by inositol polyphosphate 5-phosphatase INPP5A: Inpp5a (119817202).
1D-myo-Inositol 1,4-bisphosphate => myo-Inositol 4-phosphate. 1D-myo-Inositol 1,3,4-trisphosphate + H2O <=> D-myo-Inositol 3,4-bisphosphate + Orthophosphate (R03427, EC 3.1.3.57). Catalysed by inositol polyphosphate 1-phosphatase: Inpp1 (119803932).
myo-Inositol 4-phosphate => myo-Inositol. myo-Inositol 4-phosphate + H2O <=> myo-Inositol + Orthophosphate (R01186, EC 3.1.3.25). Catalysed by myo-inositol-1(or 4)-monophosphatase: Impa2, Impa1.
D-myo-Inositol 1,4,5-trisphosphate => 1D-myo-Inositol 1,3,4,5-tetrakisphosphate. ATP + D-myo-Inositol 1,4,5-trisphosphate <=> ADP + 1D-myo-Inositol 1,3,4,5-tetrakisphosphate (R03433, EC 2.7.1.127). Catalysed by 1D-myo-inositol-triphosphate 3-kinase: Itpka (119815397), Itpkc (119820337), Itpkb (119828049).
1D-myo-Inositol 1,3,4,5-tetrakisphosphate => 1D-myo-Inositol 1,3,4-trisphosphate. 1D-myo-Inositol 1,3,4,5-tetrakisphosphate + H2O <=> 1D-myo-Inositol 1,3,4-trisphosphate + Orthophosphate (R03430, EC 3.1.3.56). Catalysed by inositol polyphosphate 5-phosphatase INPP5A: Inpp5a.
1D-myo-Inositol 1,3,4-trisphosphate => D-myo-Inositol 3,4-bisphosphate. 1D-myo-Inositol 1,4-bisphosphate + H2O <=> myo-Inositol 4-phosphate + Orthophosphate (R03393, EC 3.1.3.57). Catalysed by inositol polyphosphate 1-phosphatase: Inpp1.
1D-myo-Inositol 1,3,4-trisphosphate => 1D-myo-Inositol 1,3,4,6-tetrakisphosphate. ATP + 1D-myo-Inositol 1,3,4-trisphosphate <=> ADP + 1D-myo-Inositol 1,3,4,6-tetrakisphosphate (R03429, EC 2.7.1.159). Catalysed by inositol-1,3,4-trisphosphate 5/6-kinase / inositol-tetrakisphosphate 1-kinase: Itpk1 (119819409).
1D-myo-Inositol 1,3,4,6-tetrakisphosphate => 1D-myo-Inositol 1,3,4,5,6-pentakisphosphate. ATP + 1D-myo-Inositol 1,3,4,6-tetrakisphosphate <=> ADP + 1D-myo-Inositol 1,3,4,5,6-pentakisphosphate (R03478, EC 2.7.1.140). Catalysed by inositol-polyphosphate multikinase: Ipmk (119823591).
1D-myo-Inositol 1,3,4,5,6-pentakisphosphate => Phytic acid. Phytic acid + ADP <=> 1D-myo-Inositol 1,3,4,5,6-pentakisphosphate + ATP (R05202, EC 2.7.1.158). Catalysed by inositol-pentakisphosphate 2-kinase: Ippk (119817823).
Phytic acid => 1-Diphosinositol pentakisphosphate. ATP + Phytic acid <=> ADP + 1-Diphosinositol pentakisphosphate (R05799, EC 2.7.4.24). Catalysed by inositol-hexakisphosphate/diphosphoinositol-pentakisphosphate 1-kinase: Ppip5k1 (119814425), Ppip5k2 (119821509).
1-Diphosinositol pentakisphosphate => 1D-myo-Inositol 1,5-bis(diphosphate) 2,3,4,6-tetrakisphosphate. ATP + 1-Diphosinositol pentakisphosphate <=> ADP + 1D-myo-Inositol 1,5-bis(diphosphate) 2,3,4,6-tetrakisphosphate (R10548, EC 2.7.4.21). Catalysed by inositol-hexakisphosphate 5-kinase: Ip6k1 (119809689), Ip6k2 (119809901), Ip6k3 (119822904).
Phytic acid => 5-PP-InsP5. ATP + Phytic acid <=> ADP + 5-PP-InsP5 (R09087, EC 2.7.4.21). Catalysed by inositol-hexakisphosphate 5-kinase: Ip6k1, Ip6k2, Ip6k3.
5-PP-InsP5 => 1D-myo-Inositol 1,5-bis(diphosphate) 2,3,4,6-tetrakisphosphate. ATP + 5-PP-InsP5 <=> ADP + 1D-myo-Inositol 1,5-bis(diphosphate) 2,3,4,6-tetrakisphosphate (R08964, EC 2.7.4.24). Catalysed by inositol-hexakisphosphate/diphosphoinositol-pentakisphosphate 1-kinase: Ppip5k1, Ppip5k2.
1D-myo-Inositol 1,3,4-trisphosphate => D-myo-Inositol 1,3-bisphosphate. 1D-myo-Inositol 1,3,4-trisphosphate + H2O <=> D-myo-Inositol 1,3-bisphosphate + Orthophosphate (R10950, EC 3.1.3.66). Catalysed by inositol polyphosphate-4-phosphatase: Inpp4b (119801990), Inpp4a (119824064).
D-myo-Inositol 1,3-bisphosphate => Inositol 1-phosphate. D-myo-Inositol 1,3-bisphosphate + H2O <=> Inositol 1-phosphate + Orthophosphate (R03330, EC 3.1.3.64). Catalysed by myotubularin: Mtm1 (119805022).
1D-myo-Inositol 1,3,4,5-tetrakisphosphate => 1D-myo-Inositol 1,3,4,5,6-pentakisphosphate. ATP + 1D-myo-Inositol 1,3,4,5-tetrakisphosphate <=> ADP + 1D-myo-Inositol 1,3,4,5,6-pentakisphosphate (R10953, EC 2.7.1.151). Catalysed by inositol-polyphosphate multikinase: Ipmk.
D-myo-Inositol 1,4,5-trisphosphate => 1D-myo-Inositol 1,4,5,6-tetrakisphosphate. ATP + D-myo-Inositol 1,4,5-trisphosphate <=> ADP + 1D-myo-Inositol 1,4,5,6-tetrakisphosphate (R05800, EC 2.7.1.151). Catalysed by inositol-polyphosphate multikinase: Ipmk.
1D-myo-Inositol 1,4,5,6-tetrakisphosphate => 1D-myo-Inositol 1,3,4,5,6-pentakisphosphate. ATP + 1D-myo-Inositol 1,4,5,6-tetrakisphosphate <=> ADP + 1D-myo-Inositol 1,3,4,5,6-pentakisphosphate (R05801, EC 2.7.1.151). Catalysed by inositol-polyphosphate multikinase: Ipmk.
1-Phosphatidyl-D-myo-inositol 4,5-bisphosphate => 1-Phosphatidyl-1D-myo-inositol 4-phosphate. 1-Phosphatidyl-D-myo-inositol 4,5-bisphosphate + H2O <=> 1-Phosphatidyl-1D-myo-inositol 4-phosphate + Orthophosphate (R04404, EC 3.1.3.36). Catalysed by inositol polyphosphate 5-phosphatase INPP5B/F: Ocrl (119805082), Inpp5b (119816494); inositol polyphosphate 5-phosphatase INPP5E: Inpp5e (119818551); synaptojanin: Synj2 (119820447), Synj1 (119824554).
1-Phosphatidyl-1D-myo-inositol 4-phosphate => 1-Phosphatidyl-1D-myo-inositol 3,4-bisphosphate. ATP + 1-Phosphatidyl-1D-myo-inositol 4-phosphate <=> ADP + 1-Phosphatidyl-1D-myo-inositol 3,4-bisphosphate (R05795, EC 2.7.1.154). Catalysed by phosphatidylinositol-4-phosphate 3-kinase: Pik3c2g (119806493), Pik3c2a (119806938), Pik3c2b (119827867); phosphoinositide-3-kinase regulatory subunit alpha/beta/delta: Pik3r1 (119808979), Pik3r2 (119812102), 119817743.
1-Phosphatidyl-1D-myo-inositol 3,4-bisphosphate => 1-Phosphatidyl-1D-myo-inositol 3-phosphate. D-myo-Inositol 3,4-bisphosphate + H2O <=> 1D-myo-Inositol 3-phosphate + Orthophosphate (R04372, EC 3.1.3.66). Catalysed by inositol polyphosphate-4-phosphatase: Inpp4b, Inpp4a.
1-Phosphatidyl-1D-myo-inositol 3-phosphate => 1-Phosphatidyl-D-myo-inositol. 1-Phosphatidyl-1D-myo-inositol 3-phosphate + H2O <=> 1-Phosphatidyl-D-myo-inositol + Orthophosphate (R03363, EC 3.1.3.64, 3.1.3.67). Catalysed by myotubularin: Mtm1; phosphatidylinositol-3,4,5-trisphosphate 3-phosphatase and dual-specificity protein phosphatase PTEN: Pten (119806133).
1-Phosphatidyl-D-myo-inositol => 1-Phosphatidyl-1D-myo-inositol 3-phosphate. ATP + 1-Phosphatidyl-D-myo-inositol <=> ADP + 1-Phosphatidyl-1D-myo-inositol 3-phosphate (R03362, EC 2.7.1.137, 2.7.1.154). Catalysed by phosphatidylinositol 3-kinase: Pik3c3 (119815605); phosphatidylinositol-4-phosphate 3-kinase: Pik3c2g, Pik3c2a, Pik3c2b; phosphoinositide-3-kinase regulatory subunit alpha/beta/delta: Pik3r1, Pik3r2, 119817743.
1-Phosphatidyl-1D-myo-inositol 3-phosphate => 1-Phosphatidyl-1D-myo-inositol 3,5-bisphosphate. ATP + 1-Phosphatidyl-1D-myo-inositol 3-phosphate <=> ADP + 1-Phosphatidyl-1D-myo-inositol 3,5-bisphosphate (R05802, EC 2.7.1.150). Catalysed by 1-phosphatidylinositol-3-phosphate 5-kinase: Pikfyve (119820537).
1-Phosphatidyl-1D-myo-inositol 3,5-bisphosphate => 1-Phosphatidyl-1D-myo-inositol 5-phosphate. 1-Phosphatidyl-1D-myo-inositol 3,5-bisphosphate + H2O <=> 1-Phosphatidyl-1D-myo-inositol 5-phosphate + Orthophosphate (R10928, EC 3.1.3.95). Catalysed by myotubularin: Mtm1; myotubularin-related protein 1/2: Mtmr1 (119804643), 119807501, Mtmr2 (119809573); myotubularin-related protein 3/4: Mtmr4 (119812256), Mtmr3 (119818239); myotubularin-related protein 6/7/8: Mtmr6 (119800407), Mtmr7 (119811680); myotubularin-related protein 14: Mtmr14 (119806602).
1-Phosphatidyl-1D-myo-inositol 5-phosphate => 1-Phosphatidyl-D-myo-inositol 4,5-bisphosphate. ATP + 1-Phosphatidyl-1D-myo-inositol 5-phosphate <=> ADP + 1-Phosphatidyl-D-myo-inositol 4,5-bisphosphate (R05803, EC 2.7.1.149). Catalysed by 1-phosphatidylinositol-5-phosphate 4-kinase: Pip4k2c (119803599), Pip4k2b (119813068), Pip4k2a (119816617).
1-Phosphatidyl-D-myo-inositol 4,5-bisphosphate => Phosphatidylinositol-3,4,5-trisphosphate. ATP + 1-Phosphatidyl-D-myo-inositol 4,5-bisphosphate <=> ADP + Phosphatidylinositol-3,4,5-trisphosphate (R04545, EC 2.7.1.153). Catalysed by phosphatidylinositol-4,5-bisphosphate 3-kinase catalytic subunit alpha/beta/delta: Pik3cb (119810503), Pik3cd (119816315), Pik3ca (119826317); phosphoinositide-3-kinase regulatory subunit alpha/beta/delta: Pik3r1, Pik3r2, 119817743.
Phosphatidylinositol-3,4,5-trisphosphate => 1-Phosphatidyl-D-myo-inositol 4,5-bisphosphate. Phosphatidylinositol-3,4,5-trisphosphate + H2O <=> 1-Phosphatidyl-D-myo-inositol 4,5-bisphosphate + Orthophosphate (R04513, EC 3.1.3.67). Catalysed by phosphatidylinositol-3,4,5-trisphosphate 3-phosphatase and dual-specificity protein phosphatase PTEN: Pten.
1-Phosphatidyl-D-myo-inositol 4,5-bisphosphate => 1-Phosphatidyl-1D-myo-inositol 5-phosphate. 1-Phosphatidyl-D-myo-inositol 4,5-bisphosphate + H2O <=> 1-Phosphatidyl-1D-myo-inositol 5-phosphate + Orthophosphate (R08981, EC 3.1.3.78). Catalysed by phosphatidylinositol-4,5-bisphosphate 4-phosphatase: Pip4p1 (119800363), 119821440, Pip4p2 (119826590).
Phosphatidylinositol-3,4,5-trisphosphate => 1-Phosphatidyl-1D-myo-inositol 3,4-bisphosphate. Phosphatidylinositol-3,4,5-trisphosphate + H2O <=> 1-Phosphatidyl-1D-myo-inositol 3,4-bisphosphate + Orthophosphate (R09827, EC 3.1.3.36, 3.1.3.86). Catalysed by inositol polyphosphate 5-phosphatase INPP5B/F: Ocrl, Inpp5b; phosphatidylinositol-3,4,5-trisphosphate 5-phosphatase 1: Inpp5d (119820617); phosphatidylinositol-3,4,5-trisphosphate 5-phosphatase 2: Inppl1 (119821992); inositol polyphosphate 5-phosphatase INPP5E: Inpp5e; synaptojanin: Synj2, Synj1.
1-Phosphatidyl-1D-myo-inositol 3,4-bisphosphate => 1-Phosphatidyl-1D-myo-inositol 4-phosphate. 1-Phosphatidyl-1D-myo-inositol 3,4-bisphosphate + H2O <=> 1-Phosphatidyl-1D-myo-inositol 4-phosphate + Orthophosphate (R06875, EC 3.1.3.64). Catalysed by myotubularin: Mtm1.
1-Phosphatidyl-1D-myo-inositol 4-phosphate => 1,2-Diacyl-sn-glycerol + 1D-myo-Inositol 1,4-bisphosphate. 1-Phosphatidyl-1D-myo-inositol 4-phosphate + H2O <=> 1D-myo-Inositol 1,4-bisphosphate + 1,2-Diacyl-sn-glycerol (R10952, EC 3.1.4.11). Catalysed by phosphatidylinositol phospholipase C, gamma-1: Plcg1; phosphatidylinositol phospholipase C, delta: Plcd1, Plcd3, Plcd4; phosphatidylinositol phospholipase C, beta: Plcb2, Plcb1, Plcb4, Plcb3; phosphatidylinositol phospholipase C, gamma-2: Plcg2; phosphatidylinositol phospholipase C, epsilon: Plce1; phosphatidylinositol phospholipase C, zeta: Plcz1.
1-Phosphatidyl-1D-myo-inositol 4-phosphate => 1-Phosphatidyl-D-myo-inositol. 1-Phosphatidyl-1D-myo-inositol 4-phosphate + H2O <=> 1-Phosphatidyl-D-myo-inositol + Orthophosphate (R11680, EC 3.1.3.-). Catalysed by phosphatidylinositol 4-phosphatase: Sacm1l (119809521); phosphatidylinositol 4-phosphatase: Inpp5f (119812095).
1-Phosphatidyl-D-myo-inositol => 1-Phosphatidyl-1D-myo-inositol 5-phosphate. ATP + 1-Phosphatidyl-D-myo-inositol <=> ADP + 1-Phosphatidyl-1D-myo-inositol 5-phosphate (R10951, EC 2.7.1.150). Catalysed by 1-phosphatidylinositol-3-phosphate 5-kinase: Pikfyve.

Other genes on the map
Calm2 (119808332): calmodulin-2 [K02183]
Calml4 (119808754): calmodulin-like protein 4 [K02183]
119809106: calmodulin-1 [K02183]
119815477: calmodulin-1 [K02183]
Calml3 (119817551): calmodulin-like protein 3 [K02183]
119817552: calmodulin-4-like [K02183]
Calm1 (119818370): calmodulin-1 [K02183]
Calm3 (119821021): calmodulin-3 [K02183]
Prkca (119812144): protein kinase C alpha type [K02677; EC 2.7.11.13]
Itpr1 (119806390): inositol 1,4,5-trisphosphate receptor type 1 isoform X1 [K04958]
Itpr2 (119806213): LOW QUALITY PROTEIN: inositol 1,4,5-trisphosphate receptor type 2 [K04959]
Itpr3 (119823109): inositol 1,4,5-trisphosphate receptor type 3 [K04960]
Bpnt2 (119826526): Golgi-resident PAP phosphatase [K15759; EC 3.1.3.7]
Prkcb (119822917): protein kinase C beta type isoform X1 [K19662; EC 2.7.11.13]
Prkcg (119820784): protein kinase C gamma type [K19663; EC 2.7.11.13]
